EMBL GEMs Staphylococcus condimenti DSM 11674: Sterol Biosynthesis
Organism: Staphylococcus condimenti DSM 11674
6 reactions and 3 genes.
The model file names no subsystems; reactions are grouped by the subsystem or pathway that their identifiers have in BiGG, VMH, KEGG or MetaCyc, so a group may be only a fragment of its pathway.

1. Mevalonate kinase  atp, EC 2.7.1.36
   ATP + R Mevalonate -> ADP + H+ + R 5 Phosphomevalonate  (cytosol)
   Genes: mvk [WP_047131376_1]

2. Phosphomevalonate kinase, EC 2.7.4.2
   ATP + R 5 Phosphomevalonate -> ADP + R 5 Diphosphomevalonate  (cytosol)
   Genes: EL167_RS11370 [WP_047131374_1]

3. Diphosphomevalonate decarboxylase, EC 4.1.1.33
   ATP + R 5 Diphosphomevalonate -> ADP + CO2 + Isopentenyl diphosphate + Phosphate  (cytosol)
   Genes: mvaD [WP_047131375_1]

4. Mevalonate kinase  ctp, EC 2.7.1.36
   CTP + R Mevalonate -> CDP + H+ + R 5 Phosphomevalonate  (cytosol)
   Genes: mvk [WP_047131376_1]

5. Mevalonate kinase  gtp, EC 2.7.1.36
   GTP + R Mevalonate -> GDP + H+ + R 5 Phosphomevalonate  (cytosol)
   Genes: mvk [WP_047131376_1]

6. Mevalonate kinase  utp, EC 2.7.1.36
   UTP + R Mevalonate -> H+ + UDP + R 5 Phosphomevalonate  (cytosol)
   Genes: mvk [WP_047131376_1]

Genes: mvaD, mvk, EL167_RS11370